DTDP-L-rhamnose biosynthesis in Rhodoferax sediminis

Class: Carbohydrate biosynthesis. Proteins placed by automatic annotation (unreviewed entries).

Member: dTDP-4-dehydrorhamnose 3,5-epimerase (EC 5.1.3.13). Genes: rfbC (EUB48_18925, A0A515DFG3)
  dTDP-4-dehydro-6-deoxy-alpha-D-glucose = dTDP-4-dehydro-beta-L-rhamnose [RHEA:16969]
Member: dTDP-4-dehydrorhamnose reductase (EC 1.1.1.133). Genes: EUB48_18945 (A0A515DFJ8)
  dTDP-beta-L-rhamnose + NADP(+) = dTDP-4-dehydro-beta-L-rhamnose + NADPH + H(+) [RHEA:21796]
